Organism: Pannonibacter tanglangensis. Proteins placed by automatic annotation (unreviewed entries).

Sub-pathway: S-methyl-5-thio-alpha-D-ribose 1-phosphate from S-methyl-5'-thioadenosine (phosphorylase route)
Step 1 of 1: S-methyl-5'-thioadenosine phosphorylase (EC 2.4.2.28). Genes: mtnP (GWI72_01225, A0A7X5F1S3)
  S-methyl-5'-thioadenosine + phosphate = 5-(methylsulfanyl)-alpha-D-ribose 1-phosphate + adenine [RHEA:11852]

Sub-pathway: L-methionine from S-methyl-5-thio-alpha-D-ribose 1-phosphate
Step 1 of 6: S-methyl-5-thioribose-1-phosphate isomerase (EC 5.3.1.23). Genes: mtnA (GWI72_00460, A0A7X5EZ04)
  5-(methylsulfanyl)-alpha-D-ribose 1-phosphate = 5-(methylsulfanyl)-D-ribulose 1-phosphate [RHEA:19989]
  5-deoxy-alpha-D-ribose 1-phosphate = 5-deoxy-D-ribulose 1-phosphate [RHEA:61296]

Pathway: L-methionine biosynthesis via salvage pathway (amino-acid biosynthesis) in Pannonibacter tanglangensis.
